Glycerophospholipid metabolism in Hymenobacter coccineus CCM 8649
Subsystem of EMBL GEMs Hymenobacter coccineus CCM 8649, a genome-scale metabolic model of Hymenobacter coccineus CCM 8649. It holds 123 reactions and 13 genes.
The model file names no subsystems; reactions are grouped by the subsystem or pathway that their identifiers have in BiGG, VMH, KEGG or MetaCyc, so a group may be only a fragment of its pathway.

reaction | equation | compartment | EC | gene rule | PMID
Acyl-(acyl carrier protein):phosphate acyltransferase (C12:0) | Dodecanoyl-ACP (n-C12:0ACP) + H+ + Phosphate => Acyl carrier protein + Dodecanoly-phosphate (n-C12:0) | cytosol | - | WP_070746355.1 | -
Acyl-phosphate:glycerol-3-phosphate acyltransferase (C12:0) | Dodecanoly-phosphate (n-C12:0) + Glycerol 3-phosphate => 1-dodecanoyl-sn-glycerol 3-phosphate + H+ + Phosphate | cytosol | - | WP_083325774.1 | -
1-tetradecanoyl-sn-glycerol 3-phosphate O-acyltransferase (n-C12:0) | 1-dodecanoyl-sn-glycerol 3-phosphate + Dodecanoyl-ACP (n-C12:0ACP) => Acyl carrier protein + 1,2-didodecanoyl-sn-glycerol 3-phosphate | cytosol | 2.3.1.51 | WP_083325803.1 | -
CDP-diacylglycerol synthetase (n-C12:0) | CTP + H+ + 1,2-didodecanoyl-sn-glycerol 3-phosphate => CDP-1,2-didodecanoylglycerol + Diphosphate | cytosol | 2.7.7.41 | WP_083326271.1 | -
Phosphatidylglycerol synthase (n-C12:0) | CDP-1,2-didodecanoylglycerol + Glycerol 3-phosphate => CMP + H+ + Phosphatidylglycerophosphate (didodecanoyl, n-C12:0) | cytosol | 2.7.8.5 | - | -
Phosphatidylglycerol phosphate phosphatase (n-C14:0) | H2O + Phosphatidylglycerophosphate (didodecanoyl, n-C12:0) => Phosphatidylglycerol (didodecanoyl, n-C12:0) + Phosphate | cytosol | 3.1.3.27 | WP_070745827.1 | -
Phosphatidylserine syntase (n-C12:0) | CDP-1,2-didodecanoylglycerol + L-Serine => CMP + H+ + Phosphatidylserine (didodecanoyl, n-C12:0) | cytosol | 2.7.8.8 | WP_070742855.1 | -
Phosphatidylserine decarboxylase (n-C12:0) | H+ + Phosphatidylserine (didodecanoyl, n-C12:0) => CO2 + Phosphatidylethanolamine (didodecanoyl, n-C12:0) | cytosol | 4.1.1.65 | WP_070746135.1 | -
Acyl-(acyl carrier protein):phosphate acyltransferase (C14:0) | H+ + Myristoyl-ACP (n-C14:0ACP) + Phosphate => Acyl carrier protein + Tetradecanoyl-phosphate (n-C14:0) | cytosol | - | WP_070746355.1 | -
Acyl-phosphate:glycerol-3-phosphate acyltransferase (C14:0) | Glycerol 3-phosphate + Tetradecanoyl-phosphate (n-C14:0) => 1-tetradecanoyl-sn-glycerol 3-phosphate + H+ + Phosphate | cytosol | - | WP_083325774.1 | -
1-tetradecanoyl-sn-glycerol 3-phosphate O-acyltransferase (n-C14:0) | 1-tetradecanoyl-sn-glycerol 3-phosphate + Myristoyl-ACP (n-C14:0ACP) => Acyl carrier protein + 1,2-ditetradecanoyl-sn-glycerol 3-phosphate | cytosol | 2.3.1.51 | WP_083325803.1 | -
CDP-diacylglycerol synthetase (n-C14:0) | CTP + H+ + 1,2-ditetradecanoyl-sn-glycerol 3-phosphate => CDP-1,2-ditetradecanoylglycerol + Diphosphate | cytosol | 2.7.7.41 | WP_083326271.1 | -
Phosphatidylglycerol synthase (n-C14:0) | CDP-1,2-ditetradecanoylglycerol + Glycerol 3-phosphate => CMP + H+ + Phosphatidylglycerophosphate (ditetradecanoyl, n-C14:0) | cytosol | - | - | -
Phosphatidylglycerol phosphate phosphatase (n-C14:0) | H2O + Phosphatidylglycerophosphate (ditetradecanoyl, n-C14:0) => Phosphatidylglycerol (ditetradecanoyl, n-C14:0) + Phosphate | cytosol | - | - | -
Phosphatidylserine syntase (n-C14:0) | CDP-1,2-ditetradecanoylglycerol + L-Serine => CMP + H+ + Phosphatidylserine (ditetradecanoyl, n-C14:0) | cytosol | - | WP_070742855.1 | -
Phosphatidylserine decarboxylase (n-C14:0) | H+ + Phosphatidylserine (ditetradecanoyl, n-C14:0) => CO2 + Phosphatidylethanolamine (ditetradecanoyl, n-C14:0) | cytosol | - | WP_070746135.1 | -
Phosphatidate phosphatase (n-C14:0) | H2O + 1,2-ditetradecanoyl-sn-glycerol 3-phosphate => 1,2-Diacyl-sn-glycerol (ditetradecanoyl, n-C14:0) + Phosphate | cytosol | - | - | -
Diacylglycerol kinase (n-C14:0) | 1,2-Diacyl-sn-glycerol (ditetradecanoyl, n-C14:0) + ATP => ADP + H+ + 1,2-ditetradecanoyl-sn-glycerol 3-phosphate | cytosol | - | WP_070744899.1 | -
Acyl-(acyl carrier protein):phosphate acyltransferase (C14:1) | H+ + Phosphate + Cis-tetradec-7-enoyl-[acyl-carrier protein] (n-C14:1) => Acyl carrier protein + Tetradecanoyl-phosphate (n-C14:1) | cytosol | - | WP_070746355.1 | -
Acyl-phosphate:glycerol-3-phosphate acyltransferase (C14:1) | Glycerol 3-phosphate + Tetradecanoyl-phosphate (n-C14:1) => 1-tetradec-7-enoyl-sn-glycerol 3-phosphate + H+ + Phosphate | cytosol | - | WP_083325774.1 | -
1-tetradec-7-enoyl-sn-glycerol 3-phosphate O-acyltransferase (n-C14:1) | 1-tetradec-7-enoyl-sn-glycerol 3-phosphate + Cis-tetradec-7-enoyl-[acyl-carrier protein] (n-C14:1) => Acyl carrier protein + 1,2-ditetradec-7-enoyl-sn-glycerol 3-phosphate | cytosol | 2.3.1.51 | WP_083325803.1 | -
CDP-diacylglycerol synthetase (n-C14:1) | CTP + H+ + 1,2-ditetradec-7-enoyl-sn-glycerol 3-phosphate => CDP-1,2-ditetradec-7-enoylglycerol + Diphosphate | cytosol | 2.7.7.41 | WP_083326271.1 | -
Phosphatidylglycerol synthase (n-C14:1) | CDP-1,2-ditetradec-7-enoylglycerol + Glycerol 3-phosphate => CMP + H+ + Phosphatidylglycerophosphate (ditetradec-7-enoyl, n-C14:1) | cytosol | - | - | -
Phosphatidylglycerol phosphate phosphatase (n-C14:1) | H2O + Phosphatidylglycerophosphate (ditetradec-7-enoyl, n-C14:1) => Phosphatidylglycerol (ditetradec-7-enoyl, n-C14:1) + Phosphate | cytosol | - | - | -
Phosphatidylserine syntase (n-C14:1) | CDP-1,2-ditetradec-7-enoylglycerol + L-Serine => CMP + H+ + Phosphatidylserine (ditetradec-7-enoyl, n-C14:1) | cytosol | - | WP_070742855.1 | -
Phosphatidylserine decarboxylase (n-C14:1) | H+ + Phosphatidylserine (ditetradec-7-enoyl, n-C14:1) => CO2 + Phosphatidylethanolamine (ditetradec-7-enoyl, n-C14:1) | cytosol | - | WP_070746135.1 | -
Phosphatidate phosphatase (n-C14:1) | H2O + 1,2-ditetradec-7-enoyl-sn-glycerol 3-phosphate => 1,2-Diacyl-sn-glycerol (ditetradec-7-enoyl, n-C14:1) + Phosphate | cytosol | - | - | -
Diacylglycerol kinase (n-C14:1) | 1,2-Diacyl-sn-glycerol (ditetradec-7-enoyl, n-C14:1) + ATP => ADP + H+ + 1,2-ditetradec-7-enoyl-sn-glycerol 3-phosphate | cytosol | - | WP_070744899.1 | -
Acyl-(acyl carrier protein):phosphate acyltransferase (C16:0) | H+ + Palmitoyl-ACP (n-C16:0ACP) + Phosphate => Acyl carrier protein + Hexadecanoyl-phosphate (n-C16:0) | cytosol | - | WP_070746355.1 | -
Acyl-phosphate:glycerol-3-phosphate acyltransferase (C16:0) | Glycerol 3-phosphate + Hexadecanoyl-phosphate (n-C16:0) => 1-hexadecanoyl-sn-glycerol 3-phosphate + H+ + Phosphate | cytosol | - | WP_083325774.1 | -
1-hexadecanoyl-sn-glycerol 3-phosphate O-acyltransferase (n-C16:0) | 1-hexadecanoyl-sn-glycerol 3-phosphate + Palmitoyl-ACP (n-C16:0ACP) => Acyl carrier protein + 1,2-dihexadecanoyl-sn-glycerol 3-phosphate | cytosol | 2.3.1.51 | WP_083325803.1 | -
CDP-diacylglycerol synthetase (n-C16:0) | CTP + H+ + 1,2-dihexadecanoyl-sn-glycerol 3-phosphate => CDP-1,2-dihexadecanoylglycerol + Diphosphate | cytosol | 2.7.7.41 | WP_083326271.1 | -
CDPPT160 | CDP-1,2-dihexadecanoylglycerol + Myo-Inositol => CMP + H+ + Phosphatidyl 1D myo inositol | cytosol | - | WP_070745830.1 | -
Phosphatidylglycerol synthase (n-C16:0) | CDP-1,2-dihexadecanoylglycerol + Glycerol 3-phosphate => CMP + H+ + Phosphatidylglycerophosphate (dihexadecanoyl, n-C16:0) | cytosol | 2.7.8.5 | - | -
Phosphatidylglycerol phosphate phosphatase (n-C16:0) | H2O + Phosphatidylglycerophosphate (dihexadecanoyl, n-C16:0) => Phosphatidylglycerol (dihexadecanoyl, n-C16:0) + Phosphate | cytosol | 3.1.3.27 | WP_070745827.1 | -
Phosphatidylserine syntase (n-C16:0) | CDP-1,2-dihexadecanoylglycerol + L-Serine => CMP + H+ + Phosphatidylserine (dihexadecanoyl, n-C16:0) | cytosol | 2.7.8.8 | WP_070742855.1 | -
Phosphatidylserine decarboxylase (n-C16:0) | H+ + Phosphatidylserine (dihexadecanoyl, n-C16:0) => CO2 + Phosphatidylethanolamine (dihexadecanoyl, n-C16:0) | cytosol | 4.1.1.65 | WP_070746135.1 | -
Acyl-(acyl carrier protein):phosphate acyltransferase (C16:1) | H+ + Cis-hexadec-9-enoyl-[acyl-carrier protein] (n-C16:1) + Phosphate => Acyl carrier protein + Hexadecanoyl-phosphate (n-C16:1) | cytosol | - | WP_070746355.1 | -
Acyl-phosphate:glycerol-3-phosphate acyltransferase (C16:1) | Glycerol 3-phosphate + Hexadecanoyl-phosphate (n-C16:1) => 1-hexadec-9-enoyl-sn-glycerol 3-phosphate + H+ + Phosphate | cytosol | - | WP_083325774.1 | -
1-hexadec-7-enoyl-sn-glycerol 3-phosphate O-acyltransferase (n-C16:1) | 1-hexadec-9-enoyl-sn-glycerol 3-phosphate + Cis-hexadec-9-enoyl-[acyl-carrier protein] (n-C16:1) => Acyl carrier protein + 1,2-dihexadec-9-enoyl-sn-glycerol 3-phosphate | cytosol | 2.3.1.51 | WP_083325803.1 | -
CDP-diacylglycerol synthetase (n-C16:1) | CTP + H+ + 1,2-dihexadec-9-enoyl-sn-glycerol 3-phosphate => CDP-1,2-dihexadec-9-enoylglycerol + Diphosphate | cytosol | 2.7.7.41 | WP_083326271.1 | -
Phosphatidylglycerol synthase (n-C16:1) | CDP-1,2-dihexadec-9-enoylglycerol + Glycerol 3-phosphate => CMP + H+ + Phosphatidylglycerophosphate (dihexadec-9-enoyl, n-C16:1) | cytosol | 2.7.8.5 | - | -
Phosphatidylglycerol phosphate phosphatase (n-C16:1) | H2O + Phosphatidylglycerophosphate (dihexadec-9-enoyl, n-C16:1) => Phosphatidylglycerol (dihexadec-9-enoyl, n-C16:1) + Phosphate | cytosol | 3.1.3.27 | WP_070745827.1 | -
Phosphatidylserine syntase (n-C16:1) | CDP-1,2-dihexadec-9-enoylglycerol + L-Serine => CMP + H+ + Phosphatidylserine (dihexadec-9-enoyl, n-C16:1) | cytosol | 2.7.8.8 | WP_070742855.1 | -
Phosphatidylserine decarboxylase (n-C16:1) | H+ + Phosphatidylserine (dihexadec-9-enoyl, n-C16:1) => CO2 + Phosphatidylethanolamine (dihexadec-9enoyl, n-C16:1) | cytosol | 4.1.1.65 | WP_070746135.1 | -
Phosphatidate phosphatase (n-C16:1) | H2O + 1,2-dihexadec-9-enoyl-sn-glycerol 3-phosphate => 1,2-Diacyl-sn-glycerol (dihexadec-9-enoyl, n-C16:1) + Phosphate | cytosol | - | - | -
Diacylglycerol kinase (n-C16:1) | 1,2-Diacyl-sn-glycerol (dihexadec-9-enoyl, n-C16:1) + ATP => ADP + H+ + 1,2-dihexadec-9-enoyl-sn-glycerol 3-phosphate | cytosol | - | WP_070744899.1 | -
Acyl-(acyl carrier protein):phosphate acyltransferase (C18:0) | H+ + Octadecanoyl-ACP (n-C18:0ACP) + Phosphate => Acyl carrier protein + Octadecanoyl-phosphate (n-C18:0) | cytosol | - | WP_070746355.1 | -
Acyl-phosphate:glycerol-3-phosphate acyltransferase (C18:0) | Glycerol 3-phosphate + Octadecanoyl-phosphate (n-C18:0) => 1-octadecanoyl-sn-glycerol 3-phosphate + H+ + Phosphate | cytosol | - | WP_083325774.1 | -
1-octadecanoyl-sn-glycerol 3-phosphate O-acyltransferase (n-C18:0) | 1-octadecanoyl-sn-glycerol 3-phosphate + Octadecanoyl-ACP (n-C18:0ACP) => Acyl carrier protein + 1,2-dioctadecanoyl-sn-glycerol 3-phosphate | cytosol | 2.3.1.51 | WP_083325803.1 | -
CDP-diacylglycerol synthetase (n-C18:0) | CTP + H+ + 1,2-dioctadecanoyl-sn-glycerol 3-phosphate => CDP-1,2-dioctadecanoylglycerol + Diphosphate | cytosol | 2.7.7.41 | WP_083326271.1 | -
Phosphatidylglycerol synthase (n-C18:0) | CDP-1,2-dioctadecanoylglycerol + Glycerol 3-phosphate => CMP + H+ + Phosphatidylglycerophosphate (dioctadecanoyl, n-C18:0) | cytosol | 2.7.8.5 | - | -
Phosphatidylglycerol phosphate phosphatase (n-C18:0) | H2O + Phosphatidylglycerophosphate (dioctadecanoyl, n-C18:0) => Phosphatidylglycerol (dioctadecanoyl, n-C18:0) + Phosphate | cytosol | 3.1.3.27 | WP_070745827.1 | -
Phosphatidylserine syntase (n-C18:0) | CDP-1,2-dioctadecanoylglycerol + L-Serine => CMP + H+ + Phosphatidylserine (dioctadecanoyl, n-C18:0) | cytosol | 2.7.8.8 | WP_070742855.1 | -
Phosphatidylserine decarboxylase (n-C18:0) | H+ + Phosphatidylserine (dioctadecanoyl, n-C18:0) => CO2 + Phosphatidylethanolamine (dioctadecanoyl, n-C18:0) | cytosol | 4.1.1.65 | WP_070746135.1 | -
Acyl-(acyl carrier protein):phosphate acyltransferase (C18:1) | H+ + Cis-octadec-11-enoyl-[acyl-carrier protein] (n-C18:1) + Phosphate => Acyl carrier protein + Octadecanoyl-phosphate (n-C18:1) | cytosol | - | WP_070746355.1 | -
Acyl-phosphate:glycerol-3-phosphate acyltransferase (C18:1) | Glycerol 3-phosphate + Octadecanoyl-phosphate (n-C18:1) => 1-octadec-11-enoyl-sn-glycerol 3-phosphate + H+ + Phosphate | cytosol | - | WP_083325774.1 | -
1-octadec-7-enoyl-sn-glycerol 3-phosphate O-acyltransferase (n-C18:1) | 1-octadec-11-enoyl-sn-glycerol 3-phosphate + Cis-octadec-11-enoyl-[acyl-carrier protein] (n-C18:1) => Acyl carrier protein + 1,2-dioctadec-11-enoyl-sn-glycerol 3-phosphate | cytosol | 2.3.1.51 | WP_083325803.1 | -
CDP-diacylglycerol synthetase (n-C18:1) | CTP + H+ + 1,2-dioctadec-11-enoyl-sn-glycerol 3-phosphate => CDP-1,2-dioctadec-11-enoylglycerol + Diphosphate | cytosol | 2.7.7.41 | WP_083326271.1 | -
Phosphatidylglycerol synthase (n-C18:1) | CDP-1,2-dioctadec-11-enoylglycerol + Glycerol 3-phosphate => CMP + H+ + Phosphatidylglycerophosphate (dioctadec-11-enoyl, n-C18:1) | cytosol | 2.7.8.5 | - | -
Phosphatidylglycerol phosphate phosphatase (n-C18:1) | H2O + Phosphatidylglycerophosphate (dioctadec-11-enoyl, n-C18:1) => Phosphatidylglycerol (dioctadec-11-enoyl, n-C18:1) + Phosphate | cytosol | 3.1.3.27 | WP_070745827.1 | -
Phosphatidylserine syntase (n-C18:1) | CDP-1,2-dioctadec-11-enoylglycerol + L-Serine => CMP + H+ + Phosphatidylserine (dioctadec-11-enoyl, n-C18:1) | cytosol | 2.7.8.8 | WP_070742855.1 | -
Phosphatidylserine decarboxylase (n-C18:1) | H+ + Phosphatidylserine (dioctadec-11-enoyl, n-C18:1) => CO2 + Phosphatidylethanolamine (dioctadec-11-enoyl, n-C18:1) | cytosol | 4.1.1.65 | WP_070746135.1 | -
Diacylglycerol kinase (n-C16:0) | 1,2-Diacyl-sn-glycerol (dihexadecanoyl, n-C16:0) + ATP => ADP + H+ + 1,2-dihexadecanoyl-sn-glycerol 3-phosphate | cytosol | 2.7.1.107 | WP_070744899.1 | -
Glycerophosphodiester phosphodiesterase (Glycerophosphoethanolamine) | Sn-Glycero-3-phosphoethanolamine + H2O => Ethanolamine + Glycerol 3-phosphate + H+ | cytosol | 3.1.4.46 | WP_070745318.1 | -
Glycerol-3-phosphate acyltransferase (C12:0) | Dodecanoyl-ACP (n-C12:0ACP) + Glycerol 3-phosphate => 1-dodecanoyl-sn-glycerol 3-phosphate + Acyl carrier protein | cytosol | 2.3.1.15 | WP_070746355.1 | -
Glycerol-3-phosphate acyltransferase (C14:0) | Glycerol 3-phosphate + Myristoyl-ACP (n-C14:0ACP) => 1-tetradecanoyl-sn-glycerol 3-phosphate + Acyl carrier protein | cytosol | 2.3.1.15 | WP_070746355.1 | -
Glycerol-3-phosphate acyltransferase (C16:0) | Glycerol 3-phosphate + Palmitoyl-ACP (n-C16:0ACP) => 1-hexadecanoyl-sn-glycerol 3-phosphate + Acyl carrier protein | cytosol | 2.3.1.15 | WP_070741423.1 or WP_070746355.1 | -
Glycerol-3-phosphate acyltransferase (C16:1) | Glycerol 3-phosphate + Cis-hexadec-9-enoyl-[acyl-carrier protein] (n-C16:1) => 1-hexadec-9-enoyl-sn-glycerol 3-phosphate + Acyl carrier protein | cytosol | 2.3.1.15 | WP_070741423.1 or WP_070746355.1 | -
Glycerol-3-phosphate acyltransferase (C18:0) | Glycerol 3-phosphate + Octadecanoyl-ACP (n-C18:0ACP) => 1-octadecanoyl-sn-glycerol 3-phosphate + Acyl carrier protein | cytosol | 2.3.1.15 | WP_070741423.1 or WP_070746355.1 | -
Glycerol-3-phosphate acyltransferase (C18:1) | Glycerol 3-phosphate + Cis-octadec-11-enoyl-[acyl-carrier protein] (n-C18:1) => 1-octadec-11-enoyl-sn-glycerol 3-phosphate + Acyl carrier protein | cytosol | 2.3.1.15 | WP_070741423.1 or WP_070746355.1 | -
Glycerol-3-phosphate dehydrogenase (NAD) | Glycerol 3-phosphate + Nicotinamide adenine dinucleotide <=> Dihydroxyacetone phosphate + H+ + Nicotinamide adenine dinucleotide - reduced | cytosol | 1.1.1.94 | WP_094123143.1 | -
Glycerophosphodiester phosphodiesterase (Glycerophosphoglycerol) | Glycerophosphoglycerol + H2O => Glycerol + Glycerol 3-phosphate + H+ | cytosol | 3.1.4.46 | WP_070745318.1 | -
Phosphatidate phosphatase (periplasmic, n-C16:1) | H2O + 1,2-dihexadec-9-enoyl-sn-glycerol 3-phosphate => 1,2-Diacyl-sn-glycerol (dihexadec-9-enoyl, n-C16:1) + Phosphate | periplasm | - | - | -
Phosphatidylglycerol phosphate phosphatase (periplasm, n-C14:0) | H2O + Phosphatidylglycerophosphate (didodecanoyl, n-C12:0) => Phosphatidylglycerol (didodecanoyl, n-C12:0) + Phosphate | periplasm | 3.1.3.27 | WP_070745827.1 | -
Phospholipase A2 (phosphatidylglycerol, n-C12:0) (periplasm) | H2O + Phosphatidylglycerol (didodecanoyl, n-C12:0) => 1-Acyl-sn-glycero-3-phosphoglycerol (n-C12:0) + Dodecanoate (n-C12:0) + H+ | periplasm | - | - | -
Lysophospholipase L1 (2-acylglycerophosphoglycerol, n-C12:0) (periplasm) | 1-Acyl-sn-glycero-3-phosphoglycerol (n-C12:0) + H2O => Dodecanoate (n-C12:0) + Glycerophosphoglycerol + H+ | periplasm | - | WP_070742163.1 | -
Phosphatidylglycerol phosphate phosphatase (periplasm, n-C14:0) | H2O + Phosphatidylglycerophosphate (ditetradecanoyl, n-C14:0) => Phosphatidylglycerol (ditetradecanoyl, n-C14:0) + Phosphate | periplasm | - | - | -
Phospholipase A2 (phosphatidylglycerol, n-C14:0) (periplasm) | H2O + Phosphatidylglycerol (ditetradecanoyl, n-C14:0) => 1-Acyl-sn-glycero-3-phosphoglycerol (n-C14:0) + H+ + Tetradecanoate (n-C14:0) | periplasm | - | - | -
Lysophospholipase L1 (2-acylglycerophosphoglycerol, n-C14:0) (periplasm) | 1-Acyl-sn-glycero-3-phosphoglycerol (n-C14:0) + H2O => Glycerophosphoglycerol + H+ + Tetradecanoate (n-C14:0) | periplasm | - | WP_070742163.1 | -
Phosphatidylglycerol phosphate phosphatase (periplasm, n-C14:1) | H2O + Phosphatidylglycerophosphate (ditetradec-7-enoyl, n-C14:1) => Phosphatidylglycerol (ditetradec-7-enoyl, n-C14:1) + Phosphate | periplasm | - | - | -
Phospholipase A2 (phosphatidylglycerol, n-C14:1) (periplasm) | H2O + Phosphatidylglycerol (ditetradec-7-enoyl, n-C14:1) => 1-Acyl-sn-glycero-3-phosphoglycerol (n-C14:1) + H+ + Tetradecenoate (n-C14:1) | periplasm | - | - | -
Lysophospholipase L1 (2-acylglycerophosphoglycerol, n-C14:1) (periplasm) | 1-Acyl-sn-glycero-3-phosphoglycerol (n-C14:1) + H2O => Glycerophosphoglycerol + H+ + Tetradecenoate (n-C14:1) | periplasm | - | WP_070742163.1 | -
Phosphatidylglycerol phosphate phosphatase (periplasm, n-C16:0) | H2O + Phosphatidylglycerophosphate (dihexadecanoyl, n-C16:0) => Phosphatidylglycerol (dihexadecanoyl, n-C16:0) + Phosphate | periplasm | 3.1.3.27 | WP_070745827.1 | -
Phospholipase A2 (phosphatidylglycerol, n-C16:0) (periplasm) | H2O + Phosphatidylglycerol (dihexadecanoyl, n-C16:0) => 1-Acyl-sn-glycero-3-phosphoglycerol (n-C16:0) + H+ + Hexadecanoate (n-C16:0) | periplasm | - | - | -
Lysophospholipase L1 (2-acylglycerophosphoglycerol, n-C16:0) (periplasm) | 1-Acyl-sn-glycero-3-phosphoglycerol (n-C16:0) + H2O => Glycerophosphoglycerol + H+ + Hexadecanoate (n-C16:0) | periplasm | - | WP_070742163.1 | -
Phosphatidylglycerol phosphate phosphatase (periplasm, n-C16:1) | H2O + Phosphatidylglycerophosphate (dihexadec-9-enoyl, n-C16:1) => Phosphatidylglycerol (dihexadec-9-enoyl, n-C16:1) + Phosphate | periplasm | 3.1.3.27 | WP_070745827.1 | -
Phospholipase A2 (phosphatidylglycerol, n-C16:1) (periplasm) | H2O + Phosphatidylglycerol (dihexadec-9-enoyl, n-C16:1) => 1-Acyl-sn-glycero-3-phosphoglycerol (n-C16:1) + H+ + Hexadecenoate (n-C16:1) | periplasm | - | - | -
Lysophospholipase L1 (2-acylglycerophosphoglycerol, n-C16:1) (periplasm) | 1-Acyl-sn-glycero-3-phosphoglycerol (n-C16:1) + H2O => Glycerophosphoglycerol + H+ + Hexadecenoate (n-C16:1) | periplasm | - | WP_070742163.1 | -
Phosphatidylglycerol phosphate phosphatase (periplasm, n-C18:0) | H2O + Phosphatidylglycerophosphate (dioctadecanoyl, n-C18:0) => Phosphatidylglycerol (dioctadecanoyl, n-C18:0) + Phosphate | periplasm | 3.1.3.27 | WP_070745827.1 | -
Phospholipase A2 (phosphatidylglycerol, n-C18:0) (periplasm) | H2O + Phosphatidylglycerol (dioctadecanoyl, n-C18:0) => 1-Acyl-sn-glycero-3-phosphoglycerol (n-C18:0) + H+ + Octadecanoate (n-C18:0) | periplasm | - | - | -
Lysophospholipase L1 (2-acylglycerophosphoglycerol, n-C18:0) (periplasm) | 1-Acyl-sn-glycero-3-phosphoglycerol (n-C18:0) + H2O => Glycerophosphoglycerol + H+ + Octadecanoate (n-C18:0) | periplasm | - | WP_070742163.1 | -
Phosphatidylglycerol phosphate phosphatase (periplasm, n-C18:1) | H2O + Phosphatidylglycerophosphate (dioctadec-11-enoyl, n-C18:1) => Phosphatidylglycerol (dioctadec-11-enoyl, n-C18:1) + Phosphate | periplasm | 3.1.3.27 | WP_070745827.1 | -
Phospholipase A2 (phosphatidylglycerol, n-C18:1) (periplasm) | H2O + Phosphatidylglycerol (dioctadec-11-enoyl, n-C18:1) => 1-Acyl-sn-glycero-3-phosphoglycerol (n-C18:1) + H+ + Octadecenoate (n-C18:1) | periplasm | - | - | -
Lysophospholipase L1 (2-acylglycerophosphoglycerol, n-C18:1) (periplasm) | 1-Acyl-sn-glycero-3-phosphoglycerol (n-C18:1) + H2O => Glycerophosphoglycerol + H+ + Octadecenoate (n-C18:1) | periplasm | - | WP_070742163.1 | -
Phospholipase A2 (phosphatidate, n-C12:0) (periplasm) | H2O + 1,2-didodecanoyl-sn-glycerol 3-phosphate => 1-dodecanoyl-sn-glycerol 3-phosphate + Dodecanoate (n-C12:0) + H+ | periplasm | 3.1.1.4 | - | -
Lysophospholipase L1 (2-acylglycerophosphotidate, n-C12:0) (periplasm) | 1-dodecanoyl-sn-glycerol 3-phosphate + H2O => Dodecanoate (n-C12:0) + Glycerol 3-phosphate + H+ | periplasm | 3.1.1.5 | WP_070742163.1 | -
Phospholipase A2 (phosphatidate, n-C14:0) (periplasm) | H2O + 1,2-ditetradecanoyl-sn-glycerol 3-phosphate => 1-tetradecanoyl-sn-glycerol 3-phosphate + H+ + Tetradecanoate (n-C14:0) | periplasm | 3.1.1.4 | - | -
Lysophospholipase L1 (2-acylglycerophosphotidate, n-C14:0) (periplasm) | 1-tetradecanoyl-sn-glycerol 3-phosphate + H2O => Glycerol 3-phosphate + H+ + Tetradecanoate (n-C14:0) | periplasm | 3.1.1.5 | WP_070742163.1 | -
Phospholipase A2 (phosphatidate, n-C14:1) (periplasm) | H2O + 1,2-ditetradec-7-enoyl-sn-glycerol 3-phosphate => 1-tetradec-7-enoyl-sn-glycerol 3-phosphate + H+ + Tetradecenoate (n-C14:1) | periplasm | 3.1.1.4 | - | -
Lysophospholipase L1 (2-acylglycerophosphotidate, n-C14:1) (periplasm) | 1-tetradec-7-enoyl-sn-glycerol 3-phosphate + H2O => Glycerol 3-phosphate + H+ + Tetradecenoate (n-C14:1) | periplasm | 3.1.1.5 | WP_070742163.1 | -
Phospholipase A2 (phosphatidate, n-C16:0) (periplasm) | H2O + 1,2-dihexadecanoyl-sn-glycerol 3-phosphate => 1-hexadecanoyl-sn-glycerol 3-phosphate + H+ + Hexadecanoate (n-C16:0) | periplasm | 3.1.1.4 | - | -
Lysophospholipase L1 (2-acylglycerophosphotidate, n-C16:0) (periplasm) | 1-hexadecanoyl-sn-glycerol 3-phosphate + H2O => Glycerol 3-phosphate + H+ + Hexadecanoate (n-C16:0) | periplasm | 3.1.1.5 | WP_070742163.1 | -
Phospholipase A2 (phosphatidate, n-C16:1) (periplasm) | H2O + 1,2-dihexadec-9-enoyl-sn-glycerol 3-phosphate => 1-hexadec-9-enoyl-sn-glycerol 3-phosphate + H+ + Hexadecenoate (n-C16:1) | periplasm | - | - | -
Lysophospholipase L1 (2-acylglycerophosphotidate, n-C16:1) (periplasm) | 1-hexadec-9-enoyl-sn-glycerol 3-phosphate + H2O => Glycerol 3-phosphate + H+ + Hexadecenoate (n-C16:1) | periplasm | - | WP_070742163.1 | -
Phospholipase A2 (phosphatidate, n-C18:0) (periplasm) | H2O + 1,2-dioctadecanoyl-sn-glycerol 3-phosphate => 1-octadecanoyl-sn-glycerol 3-phosphate + H+ + Octadecanoate (n-C18:0) | periplasm | 3.1.1.4 | - | -
Lysophospholipase L1 (2-acylglycerophosphotidate, n-C18:0) (periplasm) | 1-octadecanoyl-sn-glycerol 3-phosphate + H2O => Glycerol 3-phosphate + H+ + Octadecanoate (n-C18:0) | periplasm | 3.1.1.5 | WP_070742163.1 | -
Phospholipase A2 (phosphatidate, n-C18:1) (periplasm) | H2O + 1,2-dioctadec-11-enoyl-sn-glycerol 3-phosphate => 1-octadec-11-enoyl-sn-glycerol 3-phosphate + H+ + Octadecenoate (n-C18:1) | periplasm | - | - | -
Lysophospholipase L1 (2-acylglycerophosphotidate, n-C18:1) (periplasm) | 1-octadec-11-enoyl-sn-glycerol 3-phosphate + H2O => Glycerol 3-phosphate + H+ + Octadecenoate (n-C18:1) | periplasm | - | WP_070742163.1 | -
Phospholipase A2 (phosphatidylethanolamine, n-C12:0) (periplasm) | H2O + Phosphatidylethanolamine (didodecanoyl, n-C12:0) => 1-Acyl-sn-glycero-3-phosphoethanolamine (n-C12:0) + Dodecanoate (n-C12:0) + H+ | periplasm | - | - | -
Lysophospholipase L1 (2-acylglycerophosphoethanolamine, n-C12:0) (periplasm) | 1-Acyl-sn-glycero-3-phosphoethanolamine (n-C12:0) + H2O => Dodecanoate (n-C12:0) + Sn-Glycero-3-phosphoethanolamine + H+ | periplasm | - | WP_070742163.1 | -
Phospholipase A2 (phosphatidylethanolamine, n-C14:0) (periplasm) | H2O + Phosphatidylethanolamine (ditetradecanoyl, n-C14:0) => 1-Acyl-sn-glycero-3-phosphoethanolamine (n-C14:0) + H+ + Tetradecanoate (n-C14:0) | periplasm | - | - | -
Lysophospholipase L1 (2-acylglycerophosphoethanolamine, n-C14:0) (periplasm) | 1-Acyl-sn-glycero-3-phosphoethanolamine (n-C14:0) + H2O => Sn-Glycero-3-phosphoethanolamine + H+ + Tetradecanoate (n-C14:0) | periplasm | - | WP_070742163.1 | -
Phospholipase A2 (phosphatidylethanolamine, n-C14:1) (periplasm) | H2O + Phosphatidylethanolamine (ditetradec-7-enoyl, n-C14:1) => 1-Acyl-sn-glycero-3-phosphoethanolamine (n-C14:1) + H+ + Tetradecenoate (n-C14:1) | periplasm | - | - | -
Lysophospholipase L1 (2-acylglycerophosphoethanolamine, n-C14:1) (periplasm) | 1-Acyl-sn-glycero-3-phosphoethanolamine (n-C14:1) + H2O => Sn-Glycero-3-phosphoethanolamine + H+ + Tetradecenoate (n-C14:1) | periplasm | - | WP_070742163.1 | -
Phospholipase A2 (phosphatidylethanolamine, n-C16:0) (periplasm) | H2O + Phosphatidylethanolamine (dihexadecanoyl, n-C16:0) => 1-Acyl-sn-glycero-3-phosphoethanolamine (n-C16:0) + H+ + Hexadecanoate (n-C16:0) | periplasm | - | - | -
Lysophospholipase L1 (2-acylglycerophosphoethanolamine, n-C16:0) (periplasm) | 1-Acyl-sn-glycero-3-phosphoethanolamine (n-C16:0) + H2O => Sn-Glycero-3-phosphoethanolamine + H+ + Hexadecanoate (n-C16:0) | periplasm | - | WP_070742163.1 | -
Phospholipase A2 (phosphatidylethanolamine, n-C16:1) (periplasm) | H2O + Phosphatidylethanolamine (dihexadec-9enoyl, n-C16:1) => 1-Acyl-sn-glycero-3-phosphoethanolamine (n-C16:1) + H+ + Hexadecenoate (n-C16:1) | periplasm | - | - | -
Lysophospholipase L1 (2-acylglycerophosphoethanolamine, n-C16:1) (periplasm) | 1-Acyl-sn-glycero-3-phosphoethanolamine (n-C16:1) + H2O => Sn-Glycero-3-phosphoethanolamine + H+ + Hexadecenoate (n-C16:1) | periplasm | - | WP_070742163.1 | -
Phospholipase A2 (phosphatidylethanolamine, n-C18:0) (periplasm) | H2O + Phosphatidylethanolamine (dioctadecanoyl, n-C18:0) => 1-Acyl-sn-glycero-3-phosphoethanolamine (n-C18:0) + H+ + Octadecanoate (n-C18:0) | periplasm | - | - | -
Lysophospholipase L1 (2-acylglycerophosphoethanolamine, n-C18:0) (periplasm) | 1-Acyl-sn-glycero-3-phosphoethanolamine (n-C18:0) + H2O => Sn-Glycero-3-phosphoethanolamine + H+ + Octadecanoate (n-C18:0) | periplasm | - | WP_070742163.1 | -
Phospholipase A2 (phosphatidylethanolamine, n-C18:1) (periplasm) | H2O + Phosphatidylethanolamine (dioctadec-11-enoyl, n-C18:1) => 1-Acyl-sn-glycero-3-phosphoethanolamine (n-C18:1) + H+ + Octadecenoate (n-C18:1) | periplasm | - | - | -
Lysophospholipase L1 (2-acylglycerophosphoethanolamine, n-C18:1) (periplasm) | 1-Acyl-sn-glycero-3-phosphoethanolamine (n-C18:1) + H2O => Sn-Glycero-3-phosphoethanolamine + H+ + Octadecenoate (n-C18:1) | periplasm | - | WP_070742163.1 | -